Valine, leucine and isoleucine biosynthesis - Anas platyrhynchos (mallard)
KEGG pathway apla00290
Organism: Anas platyrhynchos (mallard) (Eukaryotes > Animals > Birds > Anseriformes)
Projected from a reference pathway through KEGG orthologs, so not all of it need apply to this organism.
Class: Metabolism > Amino acid metabolism

Reactions:
  3-Methyl-2-oxobutanoic acid => L-Valine. L-Valine + 2-Oxoglutarate <=> 3-Methyl-2-oxobutanoic acid + L-Glutamate (R01214, EC 2.6.1.42). Catalysed by branched-chain amino acid aminotransferase: BCAT1 (101799002).
  (S)-3-Methyl-2-oxopentanoic acid => L-Isoleucine. L-Isoleucine + 2-Oxoglutarate <=> (S)-3-Methyl-2-oxopentanoic acid + L-Glutamate (R02199, EC 2.6.1.42). Catalysed by branched-chain amino acid aminotransferase: BCAT1.
  L-Threonine => 2-Oxobutanoate. L-Threonine <=> 2-Oxobutanoate + Ammonia (R00996, EC 4.3.1.19). Catalysed by threonine dehydratase: 101802992; L-serine/L-threonine ammonia-lyase: SDSL (113845347).
  L-Leucine <=> 4-Methyl-2-oxopentanoate. L-Leucine + 2-Oxoglutarate <=> 4-Methyl-2-oxopentanoate + L-Glutamate (R01090, EC 2.6.1.42). Catalysed by branched-chain amino acid aminotransferase: BCAT1.

Compounds on the reference map, across all species:
Pyruvate; Acetyl-CoA; 2-Oxobutanoate; L-Leucine; 3-Methyl-2-oxobutanoic acid; L-Valine; L-Threonine; 4-Methyl-2-oxopentanoate; L-Isoleucine; (S)-3-Methyl-2-oxopentanoic acid; 2-Methylmaleate; alpha-Isopropylmalate; (R)-2-Methylmalate; 2-Isopropylmaleate; 3-Hydroxy-3-methyl-2-oxobutanoic acid; (2S)-2-Isopropyl-3-oxosuccinate; (R)-2,3-Dihydroxy-3-methylbutanoate; (2R,3S)-3-Isopropylmalate; (S)-2-Aceto-2-hydroxybutanoate; (R)-2,3-Dihydroxy-3-methylpentanoate; (S)-2-Acetolactate; D-erythro-3-Methylmalate; (R)-3-Hydroxy-3-methyl-2-oxopentanoate

Related pathways:
  Glycine, serine and threonine metabolism; Valine, leucine and isoleucine degradation; Pyruvate metabolism
